MapMan bin: development > unspecified;cell > division;protein > degradation > ubiquitin
Species: Chlamydomonas reinhardtii
Database: MapMan bin assignment (MapMan 3, JGI v5.5)
Parent bin: development > unspecified;cell > division;protein > degradation
Child terms with annotated genes: development > unspecified;cell > division;protein > degradation > ubiquitin > E3 (1)

development > unspecified;cell > division;protein > degradation > ubiquitin > E3 (1):
- CHLRE_03g178550v5 (uncharacterized protein)
